Organism: Leucobacter viscericola. Proteins placed by automatic annotation (unreviewed entries).

Sub-pathway: L-seryl-tRNA(Sec) from L-serine and tRNA(Sec)
Step 1 of 1: serine--tRNA ligase (EC 6.1.1.11). Genes: serS (G7068_11560, A0A6G7XGM4)
  tRNA(Sec) + L-serine + ATP = L-seryl-tRNA(Sec) + AMP + diphosphate + H(+) [RHEA:42580]
  tRNA(Ser) + L-serine + ATP = L-seryl-tRNA(Ser) + AMP + diphosphate + H(+) [RHEA:12292]

Pathway: selenocysteinyl-tRNA(Sec) biosynthesis (aminoacyl-trna biosynthesis) in Leucobacter viscericola.
